Organism: Setaria viridis. Proteins placed by automatic annotation (unreviewed entries).

Member: 3-oxoacyl-[acyl-carrier-protein] reductase (EC 1.1.1.100). Genes: SEVIR_6G260300v2 (A0A4U6U7Z6), SEVIR_4G270600v2 (A0A4U6V283), SEVIR_3G089100v2 (A0A4U6V925), SEVIR_1G168400v2 (A0A4U6WA91)
  a (3R)-hydroxyacyl-[ACP] + NADP(+) = a 3-oxoacyl-[ACP] + NADPH + H(+) [RHEA:17397]
Member: very-long-chain 3-oxoacyl-CoA synthase (EC 2.3.1.199). Genes: SEVIR_9G289600v2 (A0A4U6T0C3), SEVIR_9G491600v2 (A0A4U6T9B0), SEVIR_9G474500v2 (A0A4U6T9F4), SEVIR_8G178500v2 (A0A4U6TKD2), SEVIR_4G236700v2 (A0A4U6V0T8), SEVIR_3G139400v2 (A0A4U6VBA5), SEVIR_3G144700v2 (A0A4U6VC27), SEVIR_1G041900v2 (A0A4U6W4C4)
  a very-long-chain acyl-CoA + malonyl-CoA + H(+) = a very-long-chain 3-oxoacyl-CoA + CO2 + CoA [RHEA:32727]
Member: very-long-chain (3R)-3-hydroxyacyl-CoA dehydratase (EC 4.2.1.134). Genes: SEVIR_5G101500v2 (A0A4U6UBV2), SEVIR_5G101600v2 (A0A4U6UDZ5), SEVIR_3G221400v2 (A0A4U6VQL6)
  a very-long-chain (3R)-3-hydroxyacyl-CoA = a very-long-chain (2E)-enoyl-CoA + H2O [RHEA:45812]
Other members. Genes: SEVIR_9G224300v2 (A0A4U6SWW5), SEVIR_9G266300v2 (A0A4U6SZG7), SEVIR_9G522300v2 (A0A4U6T7P8), SEVIR_7G098900v2 (A0A4U6TS92), SEVIR_5G190000v2 (A0A4U6UIF5), SEVIR_5G189900v2 (A0A4U6UJ55), SEVIR_4G117000v2 (A0A4U6UVZ9), SEVIR_4G116600v2 (A0A4U6UW87), SEVIR_4G117200v2 (A0A4U6UZK9), SEVIR_4G116700v2 (A0A4U6V286), SEVIR_3G105800v2 (A0A4U6V7P0), SEVIR_2G192000v2 (A0A4U6VSG8), SEVIR_2G289100v2 (A0A4U6W979), SEVIR_1G315000v2 (A0A4U6WJ53), SEVIR_1G368400v2 (A0A4U6WSP3), SEVIR_9G387900v2 (A0A4V6D1S0), SEVIR_5G190100v2 (A0A4V6D6K7), SEVIR_2G289000v2 (A0A4V6DBI1)

Pathway: fatty acid biosynthesis (lipid metabolism) in Setaria viridis.
